Pathway: beta-Lactam resistance - Helicobacter mustelae
KEGG pathway hms01501
Organism: Helicobacter mustelae (Prokaryotes > Bacteria > Campylobacterota > Helicobacter)
Derived from the reference map by orthology, which does not show that the pathway is active here.
Class: Human Diseases > Drug resistance: antimicrobial

The beta-lactam antibiotics are the most widely used group of antibiotics, which exert their effect by interfering with the structural crosslinking of peptidoglycans in bacterial cell walls. Over the past decades, a rapid increase in the number of beta-lactam-resistant clinical isolates is observed. Bacterial resistance to beta-lactam antibiotics can be achieved by any of the following strategies: producing inactivating enzymes called beta-lactamases, altering the beta-lactam targets of penicillin-binding proteins (PBPs), reducing transport of beta-lactams into the periplasmic space via changes in porins, and using the mechanisms for exclusion of beta-lactams by way of efflux pumps. Resistance may result from intrinsic properties of organisms, through gene mutations, and through plasmid- and transposon-specified genes.

Interactions and regulation (reference wiring, genes placed by orthology)
- Key: -> activation, -| inhibition, => induced expression, =| repressed expression, --- binding, -+- dissociation, ..> indirect effect, -/- lost interaction, ... state change.
- beta-Lactam antibiotics -| pbpA; pbpC; pbpB

Genes
- pbpA (HMU11670): penicillin-binding protein [K05366; EC 2.4.99.28, 3.4.16.4]
- pbpC (HMU11470): penicillin-binding protein [K05515; EC 3.4.16.4]
- pbpB (HMU12460): putative penicillin-binding protein [K03587; EC 3.4.16.4]
